Pathway: Streptomycin biosynthesis - Temperatibacter marinus
KEGG pathway tmk00521
Organism: Temperatibacter marinus (Prokaryotes > Bacteria > Alphaproteobacteria > Temperatibacter)
The steps and any description are KEGG's general ones. This genome's genes are matched to them by orthology.
Class: Metabolism > Biosynthesis of other secondary metabolites

dTDP-L-Rha biosynthesis, Glc-1P => dTDP-L-Rha (module M00793, complete in this genome)
1. D-Glucose 1-phosphate => dTDP-glucose. dTTP + D-Glucose 1-phosphate <=> Diphosphate + dTDP-glucose (R02328, EC 2.7.7.24). Catalysed by glucose-1-phosphate thymidylyltransferase: rfbA (QGN29_02400).
2. dTDP-glucose => dTDP-4-oxo-6-deoxy-D-glucose. dTDP-glucose <=> dTDP-4-oxo-6-deoxy-D-glucose + H2O (R06513, EC 4.2.1.46). Catalysed by dTDP-glucose 4,6-dehydratase: rfbB (QGN29_02215).
3. dTDP-4-oxo-6-deoxy-D-glucose <=> dTDP-4-dehydro-beta-L-rhamnose (R06514, EC 5.1.3.13). Catalysed by dTDP-4-dehydrorhamnose 3,5-epimerase: rfbC (QGN29_02405).
4. dTDP-4-dehydro-beta-L-rhamnose => dTDP-L-rhamnose. dTDP-L-rhamnose + NADP+ <=> dTDP-4-dehydro-beta-L-rhamnose + NADPH + H+ (R02777, EC 1.1.1.133). Catalysed by dTDP-4-dehydrorhamnose reductase: rfbD (QGN29_02210).

Further reactions
* 1D-myo-Inositol 3-phosphate => myo-Inositol. 1D-myo-Inositol 3-phosphate + H2O <=> myo-Inositol + Orthophosphate (R01187, EC 3.1.3.25). Catalysed by myo-inositol-1(or 4)-monophosphatase: QGN29_08880, QGN29_14120.
* D-Glucose => D-Glucose 6-phosphate. ATP + D-Glucose <=> ADP + D-Glucose 6-phosphate (R00299, EC 2.7.1.2). Catalysed by glucokinase: glk (QGN29_01835), glk (QGN29_06810).

Modules complete in this genome
* dTDP-L-Rha biosynthesis, Glc-1P => dTDP-L-Rha (M00793)
